MapMan bin: Vesicle trafficking > ER export trafficking > vesicle tethering > TRAPP-I tethering complex > component TRAPPC2/TRS20
Species: Punica granatum
Database: MapMan bin assignment (PLAZA 5.0)
Identifier: 22.1.3.1.2
Parent bin: Vesicle trafficking > ER export trafficking > vesicle tethering > TRAPP-I tethering complex

Genes assigned to this bin (1):
- PGR119G2244
